β-alanine biosynthesis II

Organism: Musa balbisiana
Source: MbalbisianaCyc enzyme list, placed on PMN pathways by enzyme name (computationally predicted pathway/genome database)

Steps:
1. coenzyme A + propanoate + ATP => propanoyl-CoA + diphosphate + AMP (EC 6.2.1.17; PROPIONATE--COA-LIGASE-RXN)
   enzyme: propanoate:CoA ligase (AMP-forming), encoded by ITC1587_BCHR6_G18464
2. propanoyl-CoA + an oxidized electron-transfer flavoprotein + H+ => acryloyl-CoA + a reduced electron-transfer flavoprotein (EC 1.3.8.1; PROPCOASYN-RXN)
   no enzyme is linked to this step in the database
3. acryloyl-CoA + H2O <=> 3-hydroxypropanoyl-CoA (EC 4.2.1.116; RXN-6383)
   no enzyme is linked to this step in the database
4. 3-hydroxypropanoyl-CoA + H2O => H+ + 3-hydroxypropanoate + coenzyme A (EC 3.1.2.4; RXN-6384)
   no enzyme is linked to this step in the database
5. 3-hydroxypropanoate + NAD+ => 3-oxopropanoate + NADH + H+ (EC 1.1.1.59; 3-HYDROXYPROPIONATE-DEHYDROGENASE-RXN)
   no enzyme is linked to this step in the database
6. 3-oxopropanoate + L-alanine => β-alanine + pyruvate (EC 2.6.1.18; 2.6.1.18-RXN)
   no enzyme is linked to this step in the database

Genes (1): ITC1587_BCHR6_G18464

Identifier: PWY-3941
Synonyms: β-alanine biosynthesis from proprionate
Pathway class: β Alanine Biosynthesis
Evidence in the reference record: curator inference

Summary (from the reference record of this pathway):
General information: The existence of a biosynthetic pathway from propionate leading to the formation of β-alanine has been shown to exist in bacteria and plants [PMID 13905315]. In several plants, the synthesis of β-alanine from propionate has been shown by radiotracer ([14C]-propionate) experiments [PMID 13905315]. The exact intermediate steps of the biosynthesis are uncertain and almost no enzyme information is available for this pathway at the time of this review.
